Organism: Ailuropoda melanoleuca. Proteins placed by automatic annotation (unreviewed entries).

Member: sulfite oxidase (EC 1.8.3.1). Genes: SUOX (G1L920)
  sulfite + O2 + H2O = sulfate + H2O2 [RHEA:24600]

Pathway: sulfur metabolism (energy metabolism) in Ailuropoda melanoleuca.
